# Glucosinolate biosynthesis - Vigna angularis (adzuki bean)
KEGG pathway var00966
Organism: Vigna angularis (adzuki bean) (Eukaryotes > Plants > Eudicots > Pea family)
Derived from the reference map by orthology, which does not show that the pathway is active here.
Class: Metabolism > Biosynthesis of other secondary metabolites

Glucosinolates are biologically active secondary metabolites found in Brassicaceae (mustard family) and related families.These compounds are genetically variable within plant species and used as natural pesticides, such as against insect herbivores. All glucosinolates share a common structure consisting of a beta-thioglucose moiety, a sulfonated oxime moiety, and a variable aglycone side chain derived from an alpha-amino acid. Genes encoding glucosinolate biosynthetic enzymes have been identified in Arabidopsis thaliana by genetic polymorphisms and loss-of-function mutations. This map shows examples of side chain elongation in methionine-derived glucosinolates and the core pathway for biosynthesis of glucosinolates from amino acids.

Reactions
* L-Leucine <=> 4-Methyl-2-oxopentanoate. L-Leucine + 2-Oxoglutarate <=> 4-Methyl-2-oxopentanoate + L-Glutamate (R01090, EC 2.6.1.42). Catalysed by branched-chain amino acid aminotransferase: 108329977, 108335980, 108337002, 108340103, 108341559.
* L-Valine <=> 3-Methyl-2-oxobutanoic acid. L-Valine + 2-Oxoglutarate <=> 3-Methyl-2-oxobutanoic acid + L-Glutamate (R01214, EC 2.6.1.42). Catalysed by branched-chain amino acid aminotransferase: 108329977, 108335980, 108337002, 108340103, 108341559.
* L-Isoleucine <=> (S)-3-Methyl-2-oxopentanoic acid. L-Isoleucine + 2-Oxoglutarate <=> (S)-3-Methyl-2-oxopentanoic acid + L-Glutamate (R02199, EC 2.6.1.42). Catalysed by branched-chain amino acid aminotransferase: 108329977, 108335980, 108337002, 108340103, 108341559.
* Indolylmethylthiohydroximate => Indolylmethyl-desulfoglucosinolate. Indolylmethylthiohydroximate + UDP-glucose <=> Indolylmethyl-desulfoglucosinolate + UDP (R08164, EC 2.4.1.195). Catalysed by N-hydroxythioamide S-beta-glucosyltransferase: 108334879.
* 2-(2'-Methylthio)ethylmalic acid <=> 3-(2'-Methylthio)ethylmalic acid (R08620, EC 4.2.1.170). Catalysed by 3-isopropylmalate/(R)-2-methylmalate dehydratase large subunit: 108326667, 108340925.
* 2-Oxo-5-methylthiopentanoic acid <=> Homomethionine. 2-Oxo-5-methylthiopentanoic acid + L-Amino acid <=> Homomethionine + 2-Oxo acid (R08622, EC 2.6.1.-). Catalysed by branched-chain amino acid aminotransferase: 108329977, 108335980, 108337002, 108340103, 108341559.
* 4-Methylthiobutylthiohydroximate => 3-Methylthiopropyl-desulfoglucosinolate. 4-Methylthiobutylthiohydroximate + UDP-glucose <=> 3-Methylthiopropyl-desulfoglucosinolate + UDP (R08668, EC 2.4.1.195). Catalysed by N-hydroxythioamide S-beta-glucosyltransferase: 108334879.
* 2-(3'-Methylthio)propylmalic acid <=> 3-(3'-Methylthio)propylmalic acid (R08624, EC 4.2.1.170). Catalysed by 3-isopropylmalate/(R)-2-methylmalate dehydratase large subunit: 108326667, 108340925.
* 2-Oxo-6-methylthiohexanoic acid <=> Dihomomethionine. 2-Oxo-6-methylthiohexanoic acid + L-Amino acid <=> Dihomomethionine + 2-Oxo acid (R08626, EC 2.6.1.-). Catalysed by branched-chain amino acid aminotransferase: 108329977, 108335980, 108337002, 108340103, 108341559.
* 2-(4'-Methylthio)butylmalic acid <=> 3-(4'-Methylthio)butylmalic acid (R08628, EC 4.2.1.170). Catalysed by 3-isopropylmalate/(R)-2-methylmalate dehydratase large subunit: 108326667, 108340925.
* 2-(5'-Methylthio)pentylmalic acid <=> 3-(5'-Methylthio)pentylmalic acid (R08634, EC 4.2.1.170). Catalysed by 3-isopropylmalate/(R)-2-methylmalate dehydratase large subunit: 108326667, 108340925.
* 2-(6'-Methylthio)hexylmalic acid <=> 3-(6'-Methylthio)hexylmalic acid (R08641, EC 4.2.1.170). Catalysed by 3-isopropylmalate/(R)-2-methylmalate dehydratase large subunit: 108326667, 108340925.
* 2-(7'-Methylthio)heptylmalic acid <=> 3-(7'-Methylthio)heptylmalic acid (R08645, EC 4.2.1.170). Catalysed by 3-isopropylmalate/(R)-2-methylmalate dehydratase large subunit: 108326667, 108340925.
* Phenylacetothiohydroximate => Benzyl-desulfoglucosinolate. UDP-glucose + Phenylacetothiohydroximate <=> UDP + Desulfoglucotropeolin (R03213, EC 2.4.1.195). Catalysed by N-hydroxythioamide S-beta-glucosyltransferase: 108334879.
